Organism: Homo sapiens
Category: Metabolite Pathway / Metabolic

Reactions among these elements:
1. Malonyl-CoA => Acetyl-CoA + Carbon dioxide; catalyst: Malonyl-CoA decarboxylase, mitochondrial (MLYCD)
2. Acetyl-CoA + L-Carnitine <=> L-Acetylcarnitine + Coenzyme A; catalyst: Carnitine O-acetyltransferase (CRAT)
3. L-Acetylcarnitine + L-Carnitine => Acetyl-CoA + Coenzyme A; catalyst: Carnitine O-acetyltransferase (CRAT)
4. Acetyl-CoA => Malonyl-CoA; catalyst: Acetyl-CoA carboxylase 1 (ACACA)

Proteins:
Carnitine O-palmitoyltransferase 1, liver isoform (CPT1A, P50416); Long-chain fatty acid transport protein 1 (SLC27A1, Q6PCB7); Mitochondrial carnitine/acylcarnitine carrier protein (SLC25A20, O43772); Long-chain-fatty-acid--CoA ligase 1 (ACSL1, P33121); Acetyl-CoA carboxylase 1 (ACACA, Q13085); Malonyl-CoA decarboxylase, mitochondrial (MLYCD, O95822); Carnitine O-palmitoyltransferase 2, mitochondrial (CPT2, P23786); Carnitine O-acetyltransferase (CRAT, P43155); Transporter

Genes in the diagram:
SLC22A5

Compounds and other labels in the diagram:
Acetyl-CoA; Adenosine monophosphate; Adenosine triphosphate; Biotin; Carbon dioxide; Coenzyme A; Fatty Acids; L-Acetylcarnitine; L-Carnitine; Magnesium; Malonyl-CoA; Manganese; Pyrophosphate

Summary:
Undec-3-enoylcarnitine is an acylcarnitine. The general role of acylcarnitines is to transport acyl-groups, organic acids and fatty acids, from the cytoplasm into the mitochondria so that they can be broken down to produce energy. As part of this process, undec-3-enoic acid is first transported into the cell via the long-chain fatty acid transport protein 1 (FATP1). Once inside the cell it undergoes a reaction to form an acyl-CoA derivative called undec-3-enoyl-CoA. This reaction is facilitated by the long-chain fatty-acid CoA ligase 1 protein, which adds a CoA moiety to appropriate acyl groups. Many acyl-CoA groups will then further react with other zwitterionic compounds such as carnitine (to form acylcarnitines) and amino acids (to form acyl amides). The carnitine needed to form acylcarnitines inside the cell is transported into the cell by the organic cation/carnitine transporter 2. In forming an acylcarnitine derivative, undec-3-enoyl-CoA reacts with L-carnitine to form undec-3-enoylcarnitine. This reaction is catalyzed by carnitine O-palmitoyltransferase. This enzyme resides in the mitochondrial outer membrane. While this reaction takes place, the undec-3-enoylcarnitine is moved into the mitochondrial intermembrane space. Following the reaction, the newly synthesized acylcarnitine is transported into the mitochondrial matrix by a mitochondrial carnitine/acylcarnitine carrier protein found in the mitochondrial inner membrane. Once in the matrix, undec-3-enoylcarnitine can react with the carnitine O-palmitoyltransferase 2 enzyme found in the mitochondrial inner membrane to once again form undec-3-enoyl-CoA and L-carnitine. Undec-3-enoyl-CoA then enters into the mitochondrial beta-oxidation pathway to form aceytl-CoA. Acetyl-CoA can go on to enter the TCA cycle, or it can react with L-carnitine to form L-acetylcarnitine in a reaction catalyzed by Carnitine O-acetyltransferase. This reaction can occur in both directions, and L-acetylcarnitine and CoA can react to form acetyl-CoA and L-carnitine in certain circumstances. Finally, acetyl-CoA in the cytosol can be catalyzed by acetyl-CoA carboxylase 1 to form malonyl-CoA, which inhibits the action of carnitine O-palmitoyltransferase 1, thereby preventing undec-3-enoylcarnitine from forming and thereby preventing it from being transported into the mitochondria.

References:
PMID 1607358, PMID 8584017, PMID 14702039, PMID 12189492, PMID 7892212

Pathway: Acylcarnitine Undec-3-enoylcarnitine (SMP0123953, PW125409)